A KEGG organism pathway
Organism: Diaphorobacter limosus (Prokaryotes > Bacteria > Betaproteobacteria > Diaphorobacter)
The steps and any description are KEGG's general ones. This genome's genes are matched to them by orthology.

## Reactions
  3-[(3aS,4S,5R,7aS)-5-Hydroxy-7a-methyl-1-oxooctahydro-1H-inden-4-yl]-3-oxopropanoyl-CoA => Acetyl-CoA + (3aS,4S,5R,7aS)-5-Hydroxy-7a-methyl-1-oxooctahydro-1H-indene-4-carboxyl-CoA. 3-[(3aS,4S,5R,7aS)-5-Hydroxy-7a-methyl-1-oxooctahydro-1H-inden-4-yl]-3-oxopropanoyl-CoA + CoA <=> (3aS,4S,5R,7aS)-5-Hydroxy-7a-methyl-1-oxooctahydro-1H-indene-4-carboxyl-CoA + Acetyl-CoA (R13479, EC 2.3.1.16). Catalysed by acetyl-CoA acyltransferase: P4826_04865, P4826_09625, P4826_12305, P4826_15890.
  9-Carboxy-6-methyl-3,7-dioxononanoyl-CoA => Acetyl-CoA + 7-Carboxy-4-methyl-5-oxoheptanoyl-CoA. 9-Carboxy-6-methyl-3,7-dioxononanoyl-CoA + CoA <=> 7-Carboxy-4-methyl-5-oxoheptanoyl-CoA + Acetyl-CoA (R13483, EC 2.3.1.16). Catalysed by acetyl-CoA acyltransferase: P4826_04865, P4826_09625, P4826_12305, P4826_15890.
  (25R)-3-Oxocholest-4-en-26-oyl-CoA <=> (25S)-3-Oxocholest-4-en-26-oyl-CoA (R13462, EC 5.1.99.4). Catalysed by alpha-methylacyl-CoA racemase: P4826_12285.
  3,24-Dioxocholest-4-en-26-oyl-CoA => Propanoyl-CoA + 3-Oxochol-4-en-24-oyl-CoA. 3,24-Dioxocholest-4-en-26-oyl-CoA + CoA <=> 3-Oxochol-4-en-24-oyl-CoA + Propanoyl-CoA (R13467, EC 2.3.1.16). Catalysed by acetyl-CoA acyltransferase: P4826_04865, P4826_09625, P4826_12305, P4826_15890.
  3,22-Dioxochol-4-en-24-oyl-CoA => Acetyl-CoA + 3-Oxopregnene-20-carboxyl-CoA. 3,22-Dioxochol-4-en-24-oyl-CoA + CoA <=> 3-Oxopregnene-20-carboxyl-CoA + Acetyl-CoA (R13471, EC 2.3.1.16). Catalysed by acetyl-CoA acyltransferase: P4826_04865, P4826_09625, P4826_12305, P4826_15890.

The pathway described above: Steroid degradation - Diaphorobacter limosus
KEGG pathway dls00984
Class: Metabolism > Xenobiotics biodegradation and metabolism
